Malonyl-CoA biosynthesis in Gordonia effusa NBRC 100432

Class: Lipid metabolism. Proteins placed by automatic annotation (unreviewed entries).

Other members. Genes: GOEFS_106_00810 (H0R533)
